A KEGG organism pathway
Organism: Serratia inhibens (Prokaryotes > Bacteria > Enterobacteria > Serratia)
The steps and any description are KEGG's general ones. This genome's genes are matched to them by orthology.

## Genes
pfkA_1 (Q5A_011600): ATP-dependent 6-phosphofructokinase [K00850; EC 2.7.1.11]
pfkA_2 (Q5A_024970): ATP-dependent 6-phosphofructokinase isozyme 1 [K00850; EC 2.7.1.11]
ppk (Q5A_018765): Polyphosphate kinase [K00937; EC 2.7.4.1]
pnp (Q5A_002030): polyribonucleotide nucleotidyltransferase [K00962; EC 2.7.7.8]
pcnB (Q5A_021125): poly(A) polymerase [K00970; EC 2.7.7.19]
eno (Q5A_003510): Enolase [K01689; EC 4.2.1.11]
Q5A_000675: transcription termination factor Rho [K03628]
recQ (Q5A_000855): ATP-dependent DNA helicase RecQ [K03654; EC 5.6.2.4]
hfq (Q5A_001710): RNA-binding protein Hfq [K03666]
rhlB (Q5A_000665): ATP-dependent RNA helicase RhlB [K03732; EC 5.6.2.7]
dnaK_1 (Q5A_002975): Chaperone protein DnaK [K04043]
groL (Q5A_001585): 60 kDa chaperonin [K04077; EC 5.6.1.7]
deaD (Q5A_002040): ATP-dependent RNA helicase DeaD [K05592; EC 5.6.2.7]
rne_2 (Q5A_009405): ribonuclease E [K08300; EC 3.1.26.12]
rppH_3 (Q5A_020190): putative (di)nucleoside polyphosphate hydrolase [K08311; EC 3.6.1.-]
rhlE (Q5A_006690): ATP-dependent RNA helicase RhlE [K11927; EC 5.6.2.7]
rnr (Q5A_001745): ribonuclease R [K12573; EC 3.1.13.1]
Q5A_013460: hypothetical protein [K22468; EC 2.7.4.34]

Name of this pathway: RNA degradation - Serratia inhibens
KEGG pathway sply03018
Class: Genetic Information Processing > Folding, sorting and degradation
